MapMan bin: Lipid metabolism > glycerolipid biosynthesis > phosphatidate > endoplasmic reticulum phosphatidate biosynthesis > glycerol-3-phosphate acyltransferase (GPAT4-8)
Species: Amborella trichopoda
Database: MapMan bin assignment (PLAZA 5.0)
Identifier: 5.2.1.2.2
Parent bin: Lipid metabolism > glycerolipid biosynthesis > phosphatidate > endoplasmic reticulum phosphatidate biosynthesis

Genes assigned to this bin (3):
- ATR0001G051
- ATR0559G050
- ATR0680G323
